Organism: Malus domestica
Source: MapMan bin assignment (PLAZA 5.0)

Plastidial/nuclear pathway (6):
MD03G1147500, MD10G1062500, MD05G1055300, MD14G1218000, MD06G1207500, MD11G1166200

Cytosolic pathway (2):
MD05G1036600, MD05G1034000

MapMan bin: Polyamine metabolism > putrescine biosynthesis
Identifier: 8.1
Parent bin: Polyamine metabolism
Child terms with annotated genes: Polyamine metabolism > putrescine biosynthesis > plastidial/nuclear pathway (6); Polyamine metabolism > putrescine biosynthesis > cytosolic pathway (2)
